A KEGG organism pathway
Organism: Vibrio alginolyticus (Prokaryotes > Bacteria > other Gammaproteobacteria > Vibrio)
Genes are placed on KEGG's reference pathway by orthology. The organism may not use every step.

Reaction sequence 1 (genes listed for only part of it)
1. L-Glutamate => 4-Aminobutanoate. Reaction R00261. No gene is listed for this step.
2. 4-Aminobutanoate <=> Succinate semialdehyde. 4-Aminobutanoate + 2-Oxoglutarate <=> Succinate semialdehyde + L-Glutamate (R01648, EC 2.6.1.19). Catalysed by 4-aminobutyrate aminotransferase / (S)-3-amino-2-methylpropionate transaminase / 5-aminovalerate transaminase: N646_0410.
3. Succinate semialdehyde => Succinate. Succinate semialdehyde + NAD+ + H2O <=> Succinate + NADH + H+ (R00713, EC 1.2.1.16). Catalysed by succinate-semialdehyde dehydrogenase / glutarate-semialdehyde dehydrogenase: N646_0409, N646_1721. Alternatively: Succinate semialdehyde + NADP+ + H2O <=> Succinate + NADPH + H+ (R00714, EC 1.2.1.16, 1.2.1.79). Catalysed by succinate-semialdehyde dehydrogenase / glutarate-semialdehyde dehydrogenase: N646_0409, N646_1721.

Further reactions
- Acetyl-CoA <=> Acetoacetyl-CoA. 2 Acetyl-CoA <=> CoA + Acetoacetyl-CoA (R00238, EC 2.3.1.9). Catalysed by acetyl-CoA C-acetyltransferase: N646_3909, N646_4052, N646_4511.
- (S)-3-Hydroxy-3-methylglutaryl-CoA => Acetoacetate + Acetyl-CoA. (S)-3-Hydroxy-3-methylglutaryl-CoA <=> Acetyl-CoA + Acetoacetate (R01360, EC 4.1.3.4). Catalysed by hydroxymethylglutaryl-CoA lyase: N646_4046, N646_4516.
- Acetoacetate => Acetoacetyl-CoA. ATP + Acetoacetate + CoA <=> AMP + Diphosphate + Acetoacetyl-CoA (R01357, EC 6.2.1.16). Catalysed by acetoacetyl-CoA synthetase: N646_4019, N646_4585.
- Succinate <=> Fumarate. Quinone + Succinate <=> Hydroquinone + Fumarate (R02164, EC 1.3.5.1). Catalysed by succinate dehydrogenase flavoprotein subunit: N646_2997; succinate dehydrogenase iron-sulfur subunit: N646_2998; succinate dehydrogenase cytochrome b subunit: N646_2995; succinate dehydrogenase membrane anchor subunit: N646_2996; succinate dehydrogenase flavoprotein subunit: N646_1929; succinate dehydrogenase iron-sulfur subunit: N646_1930; succinate dehydrogenase subunit C: N646_1931; succinate dehydrogenase subunit D: N646_1932.
- Pyruvate => Acetyl-CoA. Acetyl-CoA + Formate <=> CoA + Pyruvate (R00212, EC 2.3.1.54). Catalysed by formate C-acetyltransferase: N646_0059, N646_1176.
- Pyruvate => (S)-2-Acetolactate. (S)-2-Acetolactate + CO2 <=> 2 Pyruvate (R00226, EC 2.2.1.6). Catalysed by acetolactate synthase I/II/III large subunit: N646_2158, N646_2541, N646_4033; acetolactate synthase I/III small subunit: N646_2542; acetolactate synthase II small subunit: N646_2159.
- (S)-2-Acetolactate => (R)-Acetoin. (S)-2-Acetolactate <=> (R)-Acetoin + CO2 (R02948, EC 4.1.1.5). Catalysed by acetolactate decarboxylase: N646_4034.
- (R)-Acetoin <=> (R,R)-Butane-2,3-diol. (R,R)-Butane-2,3-diol + NAD+ <=> (R)-Acetoin + NADH + H+ (R02946, EC 1.1.1.4). Catalysed by (R,R)-butanediol dehydrogenase / meso-butanediol dehydrogenase / diacetyl reductase: N646_3806.
- Diacetyl => (R)-Acetoin. (R)-Acetoin + NAD+ <=> Diacetyl + NADH + H+ (R02855, EC 1.1.1.303). Catalysed by (R,R)-butanediol dehydrogenase / meso-butanediol dehydrogenase / diacetyl reductase: N646_3806.
- Diacetyl => (S)-Acetoin. Diacetyl + NADH + H+ <=> (S)-Acetoin + NAD+ (R09078, EC 1.1.1.304). Catalysed by meso-butanediol dehydrogenase / (S,S)-butanediol dehydrogenase / diacetyl reductase: N646_4032.
- (S)-Acetoin <=> (S,S)-Butane-2,3-diol. (S,S)-Butane-2,3-diol + NAD+ <=> (S)-Acetoin + NADH + H+ (R03707, EC 1.1.1.76). Catalysed by meso-butanediol dehydrogenase / (S,S)-butanediol dehydrogenase / diacetyl reductase: N646_4032.
- Butanal => Butanoyl-CoA. Butanal + CoA + NAD+ <=> Butanoyl-CoA + NADH + H+ (R01172, EC 1.2.1.10). Catalysed by acetaldehyde dehydrogenase / alcohol dehydrogenase: N646_1240.
- Crotonoyl-CoA => Butanoyl-CoA. Butanoyl-CoA + NAD+ <=> Crotonoyl-CoA + NADH + H+ (R01171, EC 1.3.1.44). Catalysed by enoyl-[acyl-carrier protein] reductase / trans-2-enoyl-CoA reductase (NAD+): N646_0267, N646_4267.
- Crotonoyl-CoA <=> (S)-3-Hydroxybutanoyl-CoA. (S)-3-Hydroxybutanoyl-CoA <=> Crotonoyl-CoA + H2O (R03026, EC 4.2.1.17). Catalysed by 3-hydroxyacyl-CoA dehydrogenase / enoyl-CoA hydratase / 3-hydroxybutyryl-CoA epimerase: N646_1310; 3-hydroxyacyl-CoA dehydrogenase / enoyl-CoA hydratase / 3-hydroxybutyryl-CoA epimerase / enoyl-CoA isomerase: N646_2210.
- (S)-3-Hydroxybutanoyl-CoA <=> Acetoacetyl-CoA. (S)-3-Hydroxybutanoyl-CoA + NAD+ <=> Acetoacetyl-CoA + NADH + H+ (R01975, EC 1.1.1.35). Catalysed by 3-hydroxyacyl-CoA dehydrogenase / enoyl-CoA hydratase / 3-hydroxybutyryl-CoA epimerase: N646_1310; 3-hydroxyacyl-CoA dehydrogenase / enoyl-CoA hydratase / 3-hydroxybutyryl-CoA epimerase / enoyl-CoA isomerase: N646_2210.
- (S)-3-Hydroxybutanoyl-CoA <=> (R)-3-Hydroxybutanoyl-CoA (R03276, EC 5.1.2.3). Catalysed by 3-hydroxyacyl-CoA dehydrogenase / enoyl-CoA hydratase / 3-hydroxybutyryl-CoA epimerase: N646_1310; 3-hydroxyacyl-CoA dehydrogenase / enoyl-CoA hydratase / 3-hydroxybutyryl-CoA epimerase / enoyl-CoA isomerase: N646_2210.
- (R)-3-Hydroxybutanoyl-CoA <=> Acetoacetyl-CoA. (R)-3-Hydroxybutanoyl-CoA + NADP+ <=> Acetoacetyl-CoA + NADPH + H+ (R01977, EC 1.1.1.36). Catalysed by acetoacetyl-CoA reductase: N646_3908.
- (R)-3-Hydroxybutanoyl-CoA <=> Poly-beta-hydroxybutyrate. n (R)-3-Hydroxybutanoyl-CoA <=> Poly-beta-hydroxybutyrate + n CoA (R04254, EC 2.3.1.304). Catalysed by poly[(R)-3-hydroxyalkanoate] polymerase subunit PhaC: N646_3911.
- Glutaconyl-1-CoA => Crotonoyl-CoA. Glutaconyl-1-CoA <=> Crotonoyl-CoA + CO2 (R03028, EC 1.3.8.6, 7.2.4.5). Catalysed by carboxybiotin decarboxylase: N646_1636.
- meso-2,3-Butanediol <=> (S)-Acetoin. meso-2,3-Butanediol + NAD+ <=> (S)-Acetoin + NADH + H+ (R10504, EC 1.1.1.-). Catalysed by (R,R)-butanediol dehydrogenase / meso-butanediol dehydrogenase / diacetyl reductase: N646_3806.
- meso-2,3-Butanediol <=> (R)-Acetoin. meso-2,3-Butanediol + NAD+ <=> (R)-Acetoin + NADH + H+ (R10505, EC 1.1.1.-). Catalysed by meso-butanediol dehydrogenase / (S,S)-butanediol dehydrogenase / diacetyl reductase: N646_4032.

The pathway described above: Butanoate metabolism - Vibrio alginolyticus
KEGG pathway vag00650
Class: Metabolism > Carbohydrate metabolism
